A KEGG organism pathway
Organism: Anaerobacillus isosaccharinicus (Prokaryotes > Bacteria > Bacilli > Anaerobacillus)
Projected from a reference pathway through KEGG orthologs, so not all of it need apply to this organism.

[Reactions]
  di-trans,poly-cis-Undecaprenyl diphosphate => di-trans,poly-cis-Undecaprenyl phosphate. di-trans,poly-cis-Undecaprenyl diphosphate + H2O <=> di-trans,poly-cis-Undecaprenyl phosphate + Orthophosphate (R05627, EC 3.6.1.27). Catalysed by undecaprenyl-diphosphatase: AWH56_000130, AWH56_001930, AWH56_010560, AWH56_012515, AWH56_025555.
  UDP-N-acetyl-D-glucosamine + di-trans,poly-cis-Undecaprenyl phosphate => N-Acetyl-alpha-D-glucosaminyl-diphospho-ditrans,octacis-undecaprenol. UDP-N-acetyl-D-glucosamine + di-trans,poly-cis-Undecaprenyl phosphate <=> N-Acetyl-alpha-D-glucosaminyl-diphospho-ditrans,octacis-undecaprenol + UMP (R12859, EC 2.7.8.33). Catalysed by UDP-GlcNAc:undecaprenyl-phosphate/decaprenyl-phosphate GlcNAc-1-phosphate transferase: AWH56_006040.
  N-Acetyl-alpha-D-glucosaminyl-diphospho-ditrans,octacis-undecaprenol + UDP-N-acetyl-D-mannosamine => N-Acetyl-beta-D-mannosaminyl-(1->4)-N-acetyl-alpha-D-glucosaminyl-diphospho-ditrans,octacis-undecaprenol. UDP-N-acetyl-D-mannosamine + N-Acetyl-alpha-D-glucosaminyl-diphospho-ditrans,octacis-undecaprenol <=> N-Acetyl-beta-D-mannosaminyl-(1->4)-N-acetyl-alpha-D-glucosaminyl-diphospho-ditrans,octacis-undecaprenol + UDP (R06129, EC 2.4.1.187). Catalysed by N-acetylglucosaminyldiphosphoundecaprenol N-acetyl-beta-D-mannosaminyltransferase: AWH56_006035.
  UDP-N-acetyl-alpha-D-glucosamine => UDP-2-acetamido-4-dehydro-2,6-dideoxyglucose. UDP-N-acetyl-alpha-D-glucosamine <=> UDP-2-acetamido-4-dehydro-2,6-dideoxyglucose + H2O (R10266, EC 4.2.1.135). Catalysed by UDP-N-acetylglucosamine 4,6-dehydratase: AWH56_019600.
  UDP-D-glucose + 1,2-Diacyl-sn-glycerol => beta-Glc-DAG. UDP-D-glucose + 1,2-Diacyl-sn-glycerol <=> UDP + beta-Glc-DAG (R12898, EC 2.4.1.315). Catalysed by processive 1,2-diacylglycerol beta-glucosyltransferase: AWH56_015965.
  UDP-D-glucose + beta-Glc-DAG => Glc2-DAG. UDP-D-glucose + beta-Glc-DAG <=> UDP + Glc2-DAG (R12899, EC 2.4.1.315). Catalysed by processive 1,2-diacylglycerol beta-glucosyltransferase: AWH56_015965.
  Phosphatidylglycerol + Glc2-DAG => GroP-Glc2DAG. Phosphatidylglycerol + Glc2-DAG <=> 1,2-Diacyl-sn-glycerol + GroP-Glc2DAG (R12900, EC 2.7.8.20). Catalysed by lipoteichoic acid synthase: AWH56_012500.
  Phosphatidylglycerol + GroP-Glc2DAG => Polyglycerolphosphate lipoteichoic acid. n Phosphatidylglycerol + GroP-Glc2DAG <=> n 1,2-Diacyl-sn-glycerol + Polyglycerolphosphate lipoteichoic acid (R12901). Catalysed by lipoteichoic acid synthase: AWH56_012500.
  Phosphatidylglycerol + GroP-Gal-Glc-DAG => Polyglycerolphosphate lipoteichoic acid. n Phosphatidylglycerol + GroP-Gal-Glc-DAG <=> n 1,2-Diacyl-sn-glycerol + Polyglycerolphosphate lipoteichoic acid (R12813). Catalysed by lipoteichoic acid synthase: AWH56_012500.

[Other genes on the map]
  AWH56_003280: LCP family protein [K01005; EC 2.7.8.-]
  AWH56_005480: LCP family protein [K01005; EC 2.7.8.-]
  AWH56_013875: LCP family protein [K01005; EC 2.7.8.-]
  AWH56_015630: LCP family protein [K01005; EC 2.7.8.-]

The pathway described above: Teichoic acid biosynthesis - Anaerobacillus isosaccharinicus
KEGG pathway aia00552
Class: Metabolism > Glycan biosynthesis and metabolism
